Glycogen metabolism in Sterrhoptilus dennistouni

Class: Glycan biosynthesis. Proteins placed by automatic annotation (unreviewed entries).

Other members. Genes: Phkb (STEDEN_R06912, A0A7K9S9J3), Phka2 (STEDEN_R03108, A0A7K9SB54)
